Organism: Spirodela polyrhiza
Source: MapMan bin assignment (PLAZA 5.0)

Genes assigned to this bin (1):
- Spipo1G0029100

MapMan bin: Cell wall organisation > hemicellulose > xylan > biosynthesis > glucuronosyltransferase activities > glucuronoxylan glucuronosyltransferase (IRX7)
Identifier: 21.2.2.1.2.2
Parent bin: Cell wall organisation > hemicellulose > xylan > biosynthesis > glucuronosyltransferase activities
